Organism: Glaucomycena venus. Proteins placed by automatic annotation (unreviewed entries).

Sub-pathway: AMP from IMP
Step 1 of 2: adenylosuccinate synthase (EC 6.3.4.4). Genes: MVEN_00974800 (A0A8H6YE81)
  IMP + L-aspartate + GTP = N(6)-(1,2-dicarboxyethyl)-AMP + GDP + phosphate + 2 H(+) [RHEA:15753]
Step 2 of 2: adenylosuccinate lyase (EC 4.3.2.2). Genes: MVEN_00352700 (A0A8H7DAP8)
  N(6)-(1,2-dicarboxyethyl)-AMP = fumarate + AMP [RHEA:16853]
  (2S)-2-[5-amino-1-(5-phospho-beta-D-ribosyl)imidazole-4-carboxamido]succinate = 5-amino-1-(5-phospho-beta-D-ribosyl)imidazole-4-carboxamide + fumarate [RHEA:23920]

Pathway: AMP biosynthesis via de novo pathway (purine metabolism) in Glaucomycena venus.
